Organism: Roseimaritima ulvae. Proteins placed by automatic annotation (unreviewed entries).

Sub-pathway: L-homocysteine from S-adenosyl-L-homocysteine
Step 1 of 1: adenosylhomocysteinase (EC 3.13.2.1). Genes: ahcY (UC8_23790, A0A5B9QR29)
  S-adenosyl-L-homocysteine + H2O = L-homocysteine + adenosine [RHEA:21708]

Pathway: L-homocysteine biosynthesis (amino-acid biosynthesis) in Roseimaritima ulvae.
